Phosphatidylethanolamine biosynthesis in Thermincola carboxydiphila

Class: Phospholipid metabolism. Proteins placed by automatic annotation (unreviewed entries).

Sub-pathway: phosphatidylethanolamine from CDP-diacylglycerol
Step 2 of 2: phosphatidylserine decarboxylase (EC 4.1.1.65). Genes: psd (Tfer_1146, A0A0L6W4E9)
  a 1,2-diacyl-sn-glycero-3-phospho-L-serine + H(+) = a 1,2-diacyl-sn-glycero-3-phosphoethanolamine + CO2 [RHEA:20828]
